Riboflavin biosynthesis in Acetobacterium bakii

Class: Cofactor biosynthesis. Proteins placed by automatic annotation (unreviewed entries).

Sub-pathway: 2-hydroxy-3-oxobutyl phosphate from D-ribulose 5-phosphate
Step 1 of 1: 3,4-dihydroxy-2-butanone-4-phosphate synthase (EC 4.1.99.12); GTP cyclohydrolase II (EC 3.5.4.25). Genes: ribBA (AKG39_09120, A0A0L6TZU9)
  D-ribulose 5-phosphate = (2S)-2-hydroxy-3-oxobutyl phosphate + formate + H(+) [RHEA:18457]
  GTP + 4 H2O = 2,5-diamino-6-hydroxy-4-(5-phosphoribosylamino)-pyrimidine + formate + 2 phosphate + 3 H(+) [RHEA:23704]

Sub-pathway: 5-amino-6-(D-ribitylamino)uracil from GTP
Step 2 of 4: diaminohydroxyphosphoribosylaminopyrimidine deaminase (EC 3.5.4.26); 5-amino-6-(5-phosphoribosylamino)uracil reductase (EC 1.1.1.193). Genes: AKG39_09110 (A0A0L6TZU5)
  2,5-diamino-6-hydroxy-4-(5-phosphoribosylamino)-pyrimidine + H2O + H(+) = 5-amino-6-(5-phospho-D-ribosylamino)uracil + NH4(+) [RHEA:21868]
  5-amino-6-(5-phospho-D-ribitylamino)uracil + NADP(+) = 5-amino-6-(5-phospho-D-ribosylamino)uracil + NADPH + H(+) [RHEA:17845]

Sub-pathway: riboflavin from 2-hydroxy-3-oxobutyl phosphate and 5-amino-6-(D-ribitylamino)uracil
Step 1 of 2: 6,7-dimethyl-8-ribityllumazine synthase (EC 2.5.1.78). Genes: ribH (AKG39_09125, A0A0L6U0B7)
  (2S)-2-hydroxy-3-oxobutyl phosphate + 5-amino-6-(D-ribitylamino)uracil = 6,7-dimethyl-8-(1-D-ribityl)lumazine + phosphate + 2 H2O + H(+) [RHEA:26152]
